One subsystem of ecModel_batch_curated (Yeast-Species-GEMs, ec_Zygosaccharomyces_rouxii_GEM), a genome-scale metabolic model of Zygosaccharomyces rouxii: 419 reactions and 176 genes (part 1 of 3).

- H+ + 2 pyruvate => 2-acetyllactic acid + CO2 in the mitochondrion. acetolactate synthase (EC 2.2.1.6), encoded by (C5E4D3_ZYGRC and C5E1C9_ZYGRC) or C5E1C9_ZYGRC.
- 2-acetyllactic acid [mitochondrion] + H+ [mitochondrion] + NADPH [mitochondrion] + 0.00039683 prot_C5DRF8 [cytoplasm] => (R)-2,3-dihydroxy-3-methylbutanoate [mitochondrion] + NADP(+) [mitochondrion]. acetohydroxy acid isomeroreductase (No1), encoded by C5DRF8_ZYGRC.
- (R)-2,3-dihydroxy-3-methylbutanoate => 3-methyl-2-oxobutanoate + H2O in the mitochondrion. dihydroxy-acid dehydratase (2,3-dihydroxy-3-methylbutanoate) (EC 4.2.1.9), encoded by C5E0C7_ZYGRC or C5E0C7_ZYGRC.
- 3-methyl-2-oxobutanoate [mitochondrion] + L-glutamate [mitochondrion] + 2.584e-07 prot_C5E1Q1 [cytoplasm] => 2-oxoglutarate [mitochondrion] + L-valine [mitochondrion]. valine transaminase, mitochondiral (reversible) (No1), encoded by C5E1Q1_ZYGRC.
- 2-oxoglutarate + acetyl-CoA + H2O => CoA + H+ + homocitrate in the mitochondrion. homocitrate synthase (EC 2.3.3.14), encoded by C5DTL1_ZYGRC or C5DTL1_ZYGRC.
- homocitrate [mitochondrion] + 0.00011111 prot_C5DQB1 [cytoplasm] => but-1-ene-1,2,4-tricarboxylic acid [mitochondrion] + H2O [mitochondrion]. 2-methylcitrate dehydratase (No1), encoded by C5DQB1_ZYGRC.
- but-1-ene-1,2,4-tricarboxylic acid + H2O => pmet_r_0542 in the mitochondrion. homoacontinate hydratase (arm), encoded by C5DUM4_ZYGRC or C5E1M3_ZYGRC or C5DQB1_ZYGRC.
- 0.00037037 prot_C5DUM4 [cytoplasm] + pmet_r_0542 [mitochondrion] => homoisocitrate [mitochondrion]. homoacontinate hydratase (No1), encoded by C5DUM4_ZYGRC.
- homoisocitrate + NAD => 2-oxoadipic acid + CO2 + H+ + NADH in the mitochondrion. homoisocitrate dehydrogenase (EC 1.1.1.87), encoded by C5DPB3_ZYGRC.
- homoisocitrate => pmet_r_0542_REV in the mitochondrion. homoacontinate hydratase (reversible) (arm), encoded by C5DUM4_ZYGRC or C5E1M3_ZYGRC or C5DQB1_ZYGRC.
- 1.382e-10 prot_C5DUM4 [cytoplasm] + pmet_r_0542_REV [mitochondrion] => but-1-ene-1,2,4-tricarboxylic acid [mitochondrion] + H2O [mitochondrion]. homoacontinate hydratase (reversible) (No1), encoded by C5DUM4_ZYGRC.
- but-1-ene-1,2,4-tricarboxylic acid [mitochondrion] + H2O [mitochondrion] + 0.00011111 prot_C5DQB1 [cytoplasm] => homocitrate [mitochondrion]. 2-methylcitrate dehydratase (reversible) (No1), encoded by C5DQB1_ZYGRC.
- 1.382e-10 prot_C5E1M3 [cytoplasm] + pmet_r_0542_REV [mitochondrion] => but-1-ene-1,2,4-tricarboxylic acid [mitochondrion] + H2O [mitochondrion]. homoacontinate hydratase (reversible) (No2), encoded by C5E1M3_ZYGRC.
- 0.00011111 prot_C5DQB1 [cytoplasm] + pmet_r_0542_REV [mitochondrion] => but-1-ene-1,2,4-tricarboxylic acid [mitochondrion] + H2O [mitochondrion]. homoacontinate hydratase (reversible) (No3), encoded by C5DQB1_ZYGRC.
- 0.00037037 prot_C5E1M3 [cytoplasm] + pmet_r_0542 [mitochondrion] => homoisocitrate [mitochondrion]. homoacontinate hydratase (No2), encoded by C5E1M3_ZYGRC.
- 0.00011111 prot_C5DQB1 [cytoplasm] + pmet_r_0542 [mitochondrion] => homoisocitrate [mitochondrion]. homoacontinate hydratase (No3), encoded by C5DQB1_ZYGRC.
- 2-oxoglutarate [mitochondrion] + L-isoleucine [mitochondrion] + 2.584e-07 prot_C5E1Q1 [cytoplasm] => (S)-3-methyl-2-oxopentanoate [mitochondrion] + L-glutamate [mitochondrion]. isoleucine transaminase (No1), encoded by C5E1Q1_ZYGRC.
- (S)-3-methyl-2-oxopentanoate [mitochondrion] + L-glutamate [mitochondrion] + 2.584e-07 prot_C5E1Q1 [cytoplasm] => 2-oxoglutarate [mitochondrion] + L-isoleucine [mitochondrion]. isoleucine transaminase (reversible) (No1), encoded by C5E1Q1_ZYGRC.
- 2-oxoglutarate [mitochondrion] + erythro-4-hydroxy-L-glutamic acid [mitochondrion] + 8.6266e-07 prot_C5DZC7 [cytoplasm] => 4-hydroxy-2-oxoglutarate [mitochondrion] + L-glutamate [mitochondrion]. L-erythro-4-hydroxyglutamate:2-oxoglutarate aminotransferase (No1), encoded by C5DZC7_ZYGRC.
- 2-acetamido-5-oxopentanoate + L-glutamate => 2-oxoglutarate + N(2)-acetyl-L-ornithine in the mitochondrion. acteylornithine transaminase (EC 2.6.1.11), encoded by C5DSV7_ZYGRC.
- 2-oxoglutarate [mitochondrion] + L-leucine [mitochondrion] + 3.0933e-07 prot_C5E1Q1 [cytoplasm] => 4-methyl-2-oxopentanoate [mitochondrion] + L-glutamate [mitochondrion]. leucine transaminase (No1), encoded by C5E1Q1_ZYGRC.
- 4-methyl-2-oxopentanoate [mitochondrion] + L-glutamate [mitochondrion] + 2.584e-07 prot_C5E1Q1 [cytoplasm] => 2-oxoglutarate [mitochondrion] + L-leucine [mitochondrion]. leucine transaminase (reversible) (No1), encoded by C5E1Q1_ZYGRC.
- 2-oxoglutarate [mitochondrion] + H+ [mitochondrion] + lipoamide [mitochondrion] + 4.2801e-07 prot_C5DXA8 [cytoplasm] + 4.2801e-07 prot_C5DP90 [cytoplasm] + 4.2801e-07 prot_C5DY60 [cytoplasm] => CO2 [mitochondrion] + S(8)-succinyldihydrolipoamide [mitochondrion]. oxoglutarate dehydrogenase (lipoamide) (No1), encoded by C5DY60_ZYGRC and C5DXA8_ZYGRC and C5DP90_ZYGRC.
- CoA [mitochondrion] + S(8)-succinyldihydrolipoamide [mitochondrion] + 3.0899e-07 prot_C5DXA8 [cytoplasm] + 3.0899e-07 prot_C5DP90 [cytoplasm] + 3.0899e-07 prot_C5DY60 [cytoplasm] => dihydrolipoamide [mitochondrion] + succinyl-CoA [mitochondrion]. oxoglutarate dehydrogenase (dihydrolipoamide S-succinyltransferase) (No1), encoded by C5DY60_ZYGRC and C5DXA8_ZYGRC and C5DP90_ZYGRC.
- dihydrolipoamide + NAD => pmet_r_0505 in the mitochondrion. glycine-cleavage complex (lipoamide) (arm), encoded by (C5DSK7_ZYGRC and C5DPI0_ZYGRC and C5DXA8_ZYGRC and C5E4R6_ZYGRC) or (C5DY60_ZYGRC and C5DXA8_ZYGRC and C5DP90_ZYGRC).
- 3.0899e-07 prot_C5DPI0 [cytoplasm] + 3.0899e-07 prot_C5DSK7 [cytoplasm] + 3.0899e-07 prot_C5DXA8 [cytoplasm] + 3.0899e-07 prot_C5E4R6 [cytoplasm] + pmet_r_0505 [mitochondrion] => H+ [mitochondrion] + lipoamide [mitochondrion] + NADH [mitochondrion]. glycine-cleavage complex (lipoamide) (No1), encoded by C5DSK7_ZYGRC and C5DPI0_ZYGRC and C5DXA8_ZYGRC and C5E4R6_ZYGRC.
- H+ [mitochondrion] + L-glycine [mitochondrion] + lipoamide [mitochondrion] + 4.2801e-07 prot_C5DPI0 [cytoplasm] + 4.2801e-07 prot_C5DSK7 [cytoplasm] + 4.2801e-07 prot_C5DXA8 [cytoplasm] + 4.2801e-07 prot_C5E4R6 [cytoplasm] => CO2 [mitochondrion] + S(8)-aminomethyldihydrolipoamide [mitochondrion]. glycine-cleavage complex (lipoamide) (No1), encoded by C5DSK7_ZYGRC and C5DPI0_ZYGRC and C5DXA8_ZYGRC and C5E4R6_ZYGRC.
- S(8)-aminomethyldihydrolipoamide [mitochondrion] + THF [mitochondrion] + 3.0899e-07 prot_C5DPI0 [cytoplasm] + 3.0899e-07 prot_C5DSK7 [cytoplasm] + 3.0899e-07 prot_C5DXA8 [cytoplasm] + 3.0899e-07 prot_C5E4R6 [cytoplasm] => 5,10-methylenetetrahydrofolate [mitochondrion] + ammonium [mitochondrion] + dihydrolipoamide [mitochondrion]. glycine-cleavage system (lipoamide) (No1), encoded by C5DSK7_ZYGRC and C5DPI0_ZYGRC and C5DXA8_ZYGRC and C5E4R6_ZYGRC.
- 5,10-methylenetetrahydrofolate + H2O + L-glycine => pmet_r_0503_REV in the mitochondrion. glycine hydroxymethyltransferase (reversible) (arm), encoded by C5DRK3_ZYGRC or C5DX90_ZYGRC.
- 1.7581e-05 prot_C5DRK3 [cytoplasm] + pmet_r_0503_REV [mitochondrion] => L-serine [mitochondrion] + THF [mitochondrion]. glycine hydroxymethyltransferase (reversible) (No1), encoded by C5DRK3_ZYGRC.
- L-serine + THF => pmet_r_0503 in the mitochondrion. glycine hydroxymethyltransferase (arm), encoded by C5DRK3_ZYGRC or C5DX90_ZYGRC.
- 1.8519e-05 prot_C5DRK3 [cytoplasm] + pmet_r_0503 [mitochondrion] => 5,10-methylenetetrahydrofolate [mitochondrion] + H2O [mitochondrion] + L-glycine [mitochondrion]. glycine hydroxymethyltransferase (No1), encoded by C5DRK3_ZYGRC.
- L-glycine [mitochondrion] + NAD [mitochondrion] + THF [mitochondrion] + 3.0899e-07 prot_C5DPI0 [cytoplasm] + 3.0899e-07 prot_C5DSK7 [cytoplasm] + 3.0899e-07 prot_C5DXA8 [cytoplasm] + 3.0899e-07 prot_C5E4R6 [cytoplasm] => 5,10-methylenetetrahydrofolate [mitochondrion] + ammonium [mitochondrion] + CO2 [mitochondrion] + NADH [mitochondrion]. glycine cleavage system (No1), encoded by C5DSK7_ZYGRC and C5DPI0_ZYGRC and C5DXA8_ZYGRC and C5E4R6_ZYGRC.
- H+ [mitochondrion] + L-glycine [mitochondrion] + lipoylprotein [mitochondrion] + 3.0899e-07 prot_C5DPI0 [cytoplasm] + 3.0899e-07 prot_C5DSK7 [cytoplasm] + 3.0899e-07 prot_C5DXA8 [cytoplasm] + 3.0899e-07 prot_C5E4R6 [cytoplasm] => CO2 [mitochondrion] + S(8)-aminomethyldihydrolipoylprotein [mitochondrion]. glycine-cleavage complex (lipoylprotein) (No1), encoded by C5DSK7_ZYGRC and C5DPI0_ZYGRC and C5DXA8_ZYGRC and C5E4R6_ZYGRC.
- S(8)-aminomethyldihydrolipoylprotein [mitochondrion] + THF [mitochondrion] + 3.0899e-07 prot_C5DPI0 [cytoplasm] + 3.0899e-07 prot_C5DSK7 [cytoplasm] + 3.0899e-07 prot_C5DXA8 [cytoplasm] + 3.0899e-07 prot_C5E4R6 [cytoplasm] => 5,10-methylenetetrahydrofolate [mitochondrion] + ammonium [mitochondrion] + dihydrolipoylprotein [mitochondrion]. glycine-cleavage complex (lipoylprotein) (No1), encoded by C5DSK7_ZYGRC and C5DPI0_ZYGRC and C5DXA8_ZYGRC and C5E4R6_ZYGRC.
- dihydrolipoylprotein [mitochondrion] + NAD [mitochondrion] + 3.0899e-07 prot_C5DPI0 [cytoplasm] + 3.0899e-07 prot_C5DSK7 [cytoplasm] + 3.0899e-07 prot_C5DXA8 [cytoplasm] + 3.0899e-07 prot_C5E4R6 [cytoplasm] => H+ [mitochondrion] + lipoylprotein [mitochondrion] + NADH [mitochondrion]. glycine-cleavage complex (lipoylprotein) (No1), encoded by C5DSK7_ZYGRC and C5DPI0_ZYGRC and C5DXA8_ZYGRC and C5E4R6_ZYGRC.
- 1.8519e-05 prot_C5DX90 [cytoplasm] + pmet_r_0503 [mitochondrion] => 5,10-methylenetetrahydrofolate [mitochondrion] + H2O [mitochondrion] + L-glycine [mitochondrion]. glycine hydroxymethyltransferase (No2), encoded by C5DX90_ZYGRC.
- 1.7581e-05 prot_C5DX90 [cytoplasm] + pmet_r_0503_REV [mitochondrion] => L-serine [mitochondrion] + THF [mitochondrion]. glycine hydroxymethyltransferase (reversible) (No2), encoded by C5DX90_ZYGRC.
- 3.0899e-07 prot_C5DXA8 [cytoplasm] + pmet_r_0505 [mitochondrion] + 3.0899e-07 prot_C5DP90 [cytoplasm] + 3.0899e-07 prot_C5DY60 [cytoplasm] => H+ [mitochondrion] + lipoamide [mitochondrion] + NADH [mitochondrion]. glycine-cleavage complex (lipoamide) (No2), encoded by C5DY60_ZYGRC and C5DXA8_ZYGRC and C5DP90_ZYGRC.
- ADP [mitochondrion] + phosphate [mitochondrion] + succinyl-CoA [mitochondrion] + 1.382e-06 prot_C5DW24 [cytoplasm] + 1.382e-06 prot_C5DYJ8 [cytoplasm] => ATP [mitochondrion] + CoA [mitochondrion] + succinate [mitochondrion]. succinate-CoA ligase (ADP-forming) (No1), encoded by C5DYJ8_ZYGRC and C5DW24_ZYGRC.
- succinate [mitochondrion] + ubiquinone-6 [mitochondrion] + 1.6633e-06 prot_C5DSX9 [cytoplasm] + 1.6633e-06 prot_C5DTR7 [cytoplasm] + 1.6633e-06 prot_C5DZW6 [cytoplasm] + 1.6633e-06 prot_C5E1E5 [cytoplasm] => fumarate [mitochondrion] + ubiquinol-6 [mitochondrion]. succinate dehydrogenase (ubiquinone-6) (No1), encoded by ZYRO0C03828g [C5DSX9_ZYGRC] and C5DTR7_ZYGRC and C5E1E5_ZYGRC and C5DZW6_ZYGRC.
- fumarate + H2O => (S)-malate in the mitochondrion. fumarase (EC 4.2.1.2), encoded by C5DTE8_ZYGRC.
- (S)-malate => fumarate + H2O in the mitochondrion. fumarase (reversible) (EC 4.2.1.2), encoded by C5DTE8_ZYGRC.
- fumarate [mitochondrion] + ubiquinol-6 [mitochondrion] + 4.6296e-06 prot_C5DSX9 [cytoplasm] + 4.6296e-06 prot_C5DTR7 [cytoplasm] + 4.6296e-06 prot_C5DZW6 [cytoplasm] + 4.6296e-06 prot_C5E1E5 [cytoplasm] => succinate [mitochondrion] + ubiquinone-6 [mitochondrion]. succinate dehydrogenase (ubiquinone-6) (reversible) (No1), encoded by ZYRO0C03828g [C5DSX9_ZYGRC] and C5DTR7_ZYGRC and C5E1E5_ZYGRC and C5DZW6_ZYGRC.
- (S)-malate [mitochondrion] + NAD [mitochondrion] + 1.5432e-05 prot_C5E3W9 [cytoplasm] => H+ [mitochondrion] + NADH [mitochondrion] + oxaloacetate [mitochondrion]. malate dehydrogenase (No1), encoded by C5E3W9_ZYGRC.
- H2O + oxaloacetate + propionyl-CoA => 2-methylcitrate + CoA + H+ in the mitochondrion. 2-methylcitrate synthase (EC 2.3.3.1), encoded by C5DXE7_ZYGRC.
- acetyl-CoA + H2O + oxaloacetate => citrate + CoA + H+ in the mitochondrion. citrate synthase (EC 2.3.3.1), encoded by C5E4A5_ZYGRC or C5DXE7_ZYGRC.
- citrate => pmet_r_0302 in the mitochondrion. citrate to cis-aconitate(3-) (arm), encoded by C5DUM4_ZYGRC or C5E1M3_ZYGRC.
- 1.382e-10 prot_C5DUM4 [cytoplasm] + pmet_r_0302 [mitochondrion] => cis-aconitate [mitochondrion] + H2O [mitochondrion]. citrate to cis-aconitate(3-) (No1), encoded by C5DUM4_ZYGRC.
- cis-aconitate + H2O => pmet_r_0280 in the mitochondrion. cis-aconitate(3-) to isocitrate (arm), encoded by C5DUM4_ZYGRC or C5E1M3_ZYGRC.
- pmet_r_0280 [mitochondrion] + 1.382e-10 prot_C5DUM4 [cytoplasm] => isocitrate [mitochondrion]. cis-aconitate(3-) to isocitrate (No1), encoded by C5DUM4_ZYGRC.
- isocitrate + NAD => 2-oxoglutarate + CO2 + NADH in the mitochondrion. isocitrate dehydrogenase (NAD+) (EC 1.1.1.41), encoded by C5DV03_ZYGRC and C5DW19_ZYGRC.
- 2-oxoglutarate [mitochondrion] + L-valine [mitochondrion] + 2.2474e-07 prot_C5E1Q1 [cytoplasm] => 3-methyl-2-oxobutanoate [mitochondrion] + L-glutamate [mitochondrion]. valine transaminase, mitochondiral (No1), encoded by C5E1Q1_ZYGRC.
- L-glutamate [mitochondrion] + oxaloacetate [mitochondrion] + 4.8393e-07 prot_C5DZC7 [cytoplasm] => 2-oxoglutarate [mitochondrion] + L-aspartate [mitochondrion]. aspartate transaminase (No1), encoded by C5DZC7_ZYGRC.
- acetyl-CoA [mitochondrion] + L-glutamate [mitochondrion] + 1.1273e-06 prot_C5E1I0 [cytoplasm] => CoA [mitochondrion] + H+ [mitochondrion] + N-acetyl-L-glutamate [mitochondrion]. N-acteylglutamate synthase (No1), encoded by C5E1I0_ZYGRC.
- ATP + N-acetyl-L-glutamate => ADP + N-acetyl-L-gamma-glutamyl phosphate in the mitochondrion. acetylglutamate kinase (EC 1.2.1.38, 2.7.2.8), encoded by C5DTG7_ZYGRC.
- H+ + N-acetyl-L-gamma-glutamyl phosphate + NADPH => 2-acetamido-5-oxopentanoate + NADP(+) + phosphate in the mitochondrion. N-acetyl-g-glutamyl-phosphate reductase (EC 1.2.1.38, 2.7.2.8), encoded by C5DTG7_ZYGRC.
- acetaldehyde + H2O + NADP(+) => acetate + 2 H+ + NADPH in the mitochondrion. aldehyde dehydrogenase (acetylaldehyde, NADP) (EC 1.2.1.5), encoded by C5DSI8_ZYGRC or C5DTH7_ZYGRC.
- acetate + ATP + CoA => pmet_r_0113 in the mitochondrion. acetyl-CoA synthetase (arm), encoded by C5DSJ7_ZYGRC or C5DYN3_ZYGRC.
- 4.1708e-06 prot_C5DSJ7 [cytoplasm] + pmet_r_0113 [mitochondrion] => acetyl-CoA [mitochondrion] + AMP [mitochondrion] + diphosphate [mitochondrion]. acetyl-CoA synthetase (No1), encoded by C5DSJ7_ZYGRC.
- 2 acetyl-CoA => acetoacetyl-CoA + CoA in the mitochondrion. acetyl-CoA C-acetyltransferase (EC 2.3.1.9), encoded by C5DPE5_ZYGRC.
- acetoacetyl-CoA + CoA => 2 acetyl-CoA in the mitochondrion. acetyl-CoA C-acetyltransferase (reversible) (EC 2.3.1.9), encoded by C5DPE5_ZYGRC.
- acetoacetyl-CoA [mitochondrion] + acetyl-CoA [mitochondrion] + H2O [mitochondrion] + 0.0041646 prot_C5DP64 [cytoplasm] => 3-hydroxy-3-methylglutaryl-CoA [mitochondrion] + CoA [mitochondrion] + H+ [mitochondrion]. hydroxymethylglutaryl CoA synthase (No1), encoded by C5DP64_ZYGRC.
- 4.1708e-06 prot_C5DYN3 [cytoplasm] + pmet_r_0113 [mitochondrion] => acetyl-CoA [mitochondrion] + AMP [mitochondrion] + diphosphate [mitochondrion]. acetyl-CoA synthetase (No2), encoded by C5DYN3_ZYGRC.
- H2O + indol-3-ylacetaldehyde + NADP(+) => 2 H+ + indole-3-acetate + NADPH in the mitochondrion. aldehyde dehydrogenase (indole-3-acetaldehyde, NADP) (EC 1.2.1.5), encoded by C5DSI8_ZYGRC or C5DTH7_ZYGRC.
- isocitrate + NADP(+) => pmet_r_2131 in the mitochondrion. isocitrate dehydrogenase (arm), encoded by ZYRO0E05016g [C5E4D4_ZYGRC] or C5DRZ2_ZYGRC.
- 4.7646e-06 prot_C5E4D4 [cytoplasm] + pmet_r_2131 [mitochondrion] => 2-oxoglutarate [mitochondrion] + CO2 [mitochondrion] + NADPH [mitochondrion]. isocitrate dehydrogenase (No1), encoded by ZYRO0E05016g [C5E4D4_ZYGRC].
- 4.7646e-06 prot_C5DRZ2 [cytoplasm] + pmet_r_2131 [mitochondrion] => 2-oxoglutarate [mitochondrion] + CO2 [mitochondrion] + NADPH [mitochondrion]. isocitrate dehydrogenase (No2), encoded by C5DRZ2_ZYGRC.
- CoA [mitochondrion] + H+ [mitochondrion] + N-acetyl-L-glutamate [mitochondrion] + 1.1273e-06 prot_C5E1I0 [cytoplasm] => acetyl-CoA [mitochondrion] + L-glutamate [mitochondrion]. N-acteylglutamate synthase (reversible) (No1), encoded by C5E1I0_ZYGRC.
- isocitrate => pmet_r_0280_REV in the mitochondrion. cis-aconitate(3-) to isocitrate (reversible) (arm), encoded by C5DUM4_ZYGRC or C5E1M3_ZYGRC.
- 1.382e-10 prot_C5DUM4 [cytoplasm] + pmet_r_0280_REV [mitochondrion] => cis-aconitate [mitochondrion] + H2O [mitochondrion]. cis-aconitate(3-) to isocitrate (reversible) (No1), encoded by C5DUM4_ZYGRC.
- cis-aconitate + H2O => pmet_r_0302_REV in the mitochondrion. citrate to cis-aconitate(3-) (reversible) (arm), encoded by C5DUM4_ZYGRC or C5E1M3_ZYGRC.
- 1.382e-10 prot_C5DUM4 [cytoplasm] + pmet_r_0302_REV [mitochondrion] => citrate [mitochondrion]. citrate to cis-aconitate(3-) (reversible) (No1), encoded by C5DUM4_ZYGRC.
- 1.382e-10 prot_C5E1M3 [cytoplasm] + pmet_r_0302_REV [mitochondrion] => citrate [mitochondrion]. citrate to cis-aconitate(3-) (reversible) (No2), encoded by C5E1M3_ZYGRC.
- 1.382e-10 prot_C5E1M3 [cytoplasm] + pmet_r_0280_REV [mitochondrion] => cis-aconitate [mitochondrion] + H2O [mitochondrion]. cis-aconitate(3-) to isocitrate (reversible) (No2), encoded by C5E1M3_ZYGRC.
- pmet_r_0280 [mitochondrion] + 1.382e-10 prot_C5E1M3 [cytoplasm] => isocitrate [mitochondrion]. cis-aconitate(3-) to isocitrate (No2), encoded by C5E1M3_ZYGRC.
- 1.382e-10 prot_C5E1M3 [cytoplasm] + pmet_r_0302 [mitochondrion] => cis-aconitate [mitochondrion] + H2O [mitochondrion]. citrate to cis-aconitate(3-) (No2), encoded by C5E1M3_ZYGRC.
- H+ [mitochondrion] + NADH [mitochondrion] + oxaloacetate [mitochondrion] + 6.101e-08 prot_C5E3W9 [cytoplasm] => (S)-malate [mitochondrion] + NAD [mitochondrion]. malate dehydrogenase (reversible) (No1), encoded by C5E3W9_ZYGRC.
- 3-oxooctadecanoyl-CoA + CoA => acetyl-CoA + palmitoyl-CoA in the peroxisome. acetyl-CoA C-acyltransferase (palmitoyl-CoA) (EC 2.3.1.16), encoded by C5DSG5_ZYGRC.
- acetyl-CoA + H2O + oxaloacetate => citrate + CoA + H+ in the peroxisome. citrate synthase, peroxisomal (EC 2.3.3.16), encoded by C5E4A5_ZYGRC.
- 3-oxohexacosanoyl-CoA + CoA => acetyl-CoA + tetracosanoyl-CoA in the peroxisome. acetyl-CoA C-acyltransferase (tetracosanoyl-CoA) (EC 2.3.1.16), encoded by C5DSG5_ZYGRC.
- 3-oxopalmitoyl-CoA + CoA => acetyl-CoA + myristoyl-CoA in the peroxisome. acetyl-CoA C-acyltransferase (myristoyl-CoA) (EC 2.3.1.16), encoded by C5DSG5_ZYGRC.
- 3-oxotetradecanoyl-CoA + CoA => acetyl-CoA + lauroyl-CoA in the peroxisome. acetyl-CoA C-acyltransferase (lauroyl-CoA) (EC 2.3.1.16), encoded by C5DSG5_ZYGRC.
- 3-oxodecanoyl-CoA + CoA => acetyl-CoA + octanoyl-CoA in the peroxisome. acetyl-CoA C-acyltransferase (octanoyl-CoA) (EC 2.3.1.16), encoded by C5DSG5_ZYGRC.
- 3-oxolauroyl-CoA + CoA => acetyl-CoA + decanoyl-CoA in the peroxisome. acetyl-CoA C-acyltransferase (decanoyl-CoA) (EC 2.3.1.16), encoded by C5DSG5_ZYGRC.
- AMP + H+ + H2O => ammonium + IMP in the cytoplasm. adenosine monophosphate deaminase (EC 3.5.4.6), encoded by C5DWD1_ZYGRC.
- H2O + IMP => phosphoribosyl-formamido-carboxamide in the cytoplasm. inosine monophosphate cyclohydrolase (reversible) (EC 2.1.2.3, 3.5.4.10), encoded by C5DQ70_ZYGRC.
- phosphoribosyl-formamido-carboxamide => H2O + IMP in the cytoplasm. inosine monophosphate cyclohydrolase (EC 2.1.2.3, 3.5.4.10), encoded by C5DQ70_ZYGRC.
- phosphoribosyl-formamido-carboxamide + THF => 10-formyl-THF + AICAR in the cytoplasm. phosphoribosylaminoimidazolecarboxamide formyltransferase (reversible) (EC 2.1.2.3, 3.5.4.10), encoded by C5DQ70_ZYGRC.
- 10-formyl-THF + 5-phospho-ribosyl-glycineamide => 5'-phosphoribosyl-N-formylglycineamide + H+ + THF in the cytoplasm. glycinamide ribotide transformylase (EC 2.1.2.2), encoded by C5DW56_ZYGRC.
- 5'-phosphoribosyl-N-formylglycineamide + ATP + H2O + L-glutamine => 5'-phosphoribosyl-N-formylglycineamidine + ADP + H+ + L-glutamate + phosphate in the cytoplasm. 5'-phosphoribosylformyl glycinamidine synthetase (EC 6.3.5.3), encoded by C5DRE1_ZYGRC.
- 5'-phosphoribosyl-N-formylglycineamidine + ATP => 5'-phosphoribosyl-5-aminoimidazole + ADP + 2 H+ + phosphate in the cytoplasm. phopshoribosylaminoimidazole synthetase (EC 6.3.3.1, 6.3.4.13), encoded by C5E4W6_ZYGRC.
- 2-oxoadipic acid + L-glutamate => 2-oxoglutarate + L-2-aminoadipate in the cytoplasm. 2-aminoadipate transaminase (EC 2.6.1.39, 2.6.1.57, 2.6.1.7), encoded by ZYRO0B11088g [C5DRT1_ZYGRC] or C5DT73_ZYGRC or C5E1F8_ZYGRC.
- 2-oxoglutarate + H+ + L-glutamine + NADH => 2 L-glutamate + NAD in the cytoplasm. glutamate synthase (NADH2) (EC 1.4.1.14), encoded by C5DQS4_ZYGRC.
- ATP + L-glutamate => ADP + L-gamma-glutamyl phosphate in the cytoplasm. glutamate 5-kinase (EC 2.7.2.11), encoded by C5DU45_ZYGRC.
- H+ + L-gamma-glutamyl phosphate + NADPH => L-glutamic 5-semialdehyde + NADP(+) + phosphate in the cytoplasm. glutamate-5-semialdehyde dehydrogenase (EC 1.2.1.41), encoded by C5DVA5_ZYGRC.
- acetaldehyde + H2O + NADP(+) => acetate + 2 H+ + NADPH in the cytoplasm. aldehyde dehydrogenase (acetaldehyde, NADP) (EC 1.2.1.4), encoded by C5DSI8_ZYGRC or C5DTH7_ZYGRC.
- acetate + ATP + CoA => pmet_r_0112 in the cytoplasm. acetyl-CoA synthetase (arm), encoded by C5DSJ7_ZYGRC or C5DYN3_ZYGRC.
- pmet_r_0112 + 4.1708e-06 prot_C5DSJ7 => acetyl-CoA + AMP + diphosphate in the cytoplasm. acetyl-CoA synthetase (No1), encoded by C5DSJ7_ZYGRC.
- 2 acetyl-CoA => acetoacetyl-CoA + CoA in the cytoplasm. acetyl-CoA C-acetyltransferase (EC 2.3.1.9), encoded by C5DPE5_ZYGRC.
- acetoacetyl-CoA + CoA => 2 acetyl-CoA in the cytoplasm. acetyl-CoA C-acetyltransferase (reversible) (EC 2.3.1.9), encoded by C5DPE5_ZYGRC.
- acetyl-CoA + L-homoserine => CoA + O-acetyl-L-homoserine in the cytoplasm. homoserine O-trans-acetylase (EC 2.3.1.31), encoded by C5DYZ8_ZYGRC.
- L-cysteine + O-acetyl-L-homoserine => acetate + H+ + L-cystathionine in the cytoplasm. cystathionine gamma-synthase (EC 2.5.1.48), encoded by C5DRG8_ZYGRC.
- H2O + L-cystathionine => 2-oxobutanoate + ammonium + L-cysteine in the cytoplasm. cystathionine g-lyase (EC 4.4.1.1), encoded by C5DVD2_ZYGRC.
- L-cysteine + O-succinyl-L-homoserine => H+ + L-cystathionine + succinate in the cytoplasm. O-succinylhomoserine lyase (L-cysteine) (EC 4.4.1.1), encoded by C5DRG8_ZYGRC or C5DVD2_ZYGRC.
- H+ + L-cystathionine + succinate => L-cysteine + O-succinyl-L-homoserine in the cytoplasm. O-succinylhomoserine lyase (L-cysteine) (reversible) (EC 4.4.1.1), encoded by C5DRG8_ZYGRC or C5DVD2_ZYGRC.
- methanethiol + O-acetyl-L-homoserine => acetate + H+ + L-methionine in the cytoplasm. O-acetylhomoserine (thiol)-lyase (EC 2.5.1.47, 2.5.1.49), encoded by C5E1M5_ZYGRC.
- hydrogen sulfide + O-acetyl-L-homoserine => acetate + H+ + L-homocysteine in the cytoplasm. O-acetylhomoserine (thiol)-lyase (EC 2.5.1.47, 2.5.1.49), encoded by C5E1M5_ZYGRC.
- L-homocysteine + L-serine + 1.292e-05 prot_C5DZT7 => H2O + L-cystathionine in the cytoplasm. cystathionine beta-synthase (No1), encoded by C5DZT7_ZYGRC.
- acetoacetyl-CoA + acetyl-CoA + H2O + 0.0041646 prot_C5DP64 => 3-hydroxy-3-methylglutaryl-CoA + CoA + H+ in the cytoplasm. hydroxymethylglutaryl CoA synthase (No1), encoded by C5DP64_ZYGRC.
- 3-hydroxy-3-methylglutaryl-CoA + 2 H+ + 2 NADPH + 0.012077 prot_C5DS84 => (R)-mevalonate + CoA + 2 NADP(+) in the cytoplasm. hydroxymethylglutaryl CoA reductase (No1), encoded by C5DS84_ZYGRC.
- (R)-mevalonate + ATP + 1.2684e-05 prot_C5DY09 => (R)-5-phosphomevalonic acid + ADP + H+ in the cytoplasm. mevalonate kinase (atp) (No1), encoded by C5DY09_ZYGRC.
- (R)-5-phosphomevalonic acid + ATP + 2.7233e-05 prot_C5DPU0 => (R)-5-diphosphomevalonic acid + ADP in the cytoplasm. phosphomevalonate kinase (No1), encoded by C5DPU0_ZYGRC.
- (R)-5-diphosphomevalonic acid + ATP + 5.6689e-05 prot_C5DWS8 => ADP + CO2 + isopentenyl diphosphate + phosphate in the cytoplasm. mevalonate pyrophoshate decarboxylase (No1), encoded by C5DWS8_ZYGRC.
- isopentenyl diphosphate + prenyl diphosphate(3-) => diphosphate + geranyl diphosphate in the cytoplasm. dimethylallyltranstransferase (EC 2.5.1.1, 2.5.1.10), encoded by C5E173_ZYGRC.
- geranyl diphosphate + isopentenyl diphosphate => farnesyl diphosphate + diphosphate in the cytoplasm. geranyltranstransferase (EC 2.5.1.1, 2.5.1.10), encoded by C5E173_ZYGRC.
- farnesyl diphosphate + isopentenyl diphosphate => geranylgeranyl diphosphate + diphosphate in the cytoplasm. farnesyltranstransferase (EC 2.5.1.-, 2.5.1.1, 2.5.1.10, 2.5.1.29), encoded by C5DV58_ZYGRC.
- 2 farnesyl diphosphate + H+ + NADPH => 2 diphosphate + NADP(+) + squalene in the cytoplasm. squalene synthase (EC 2.5.1.21), encoded by C5DP71_ZYGRC.
- H2O + indol-3-ylacetaldehyde + NADP(+) => 2 H+ + indole-3-acetate + NADPH in the cytoplasm. aldehyde dehydrogenase (indole-3-acetaldehyde, NADP) (EC 1.2.1.4), encoded by C5DSI8_ZYGRC or C5DTH7_ZYGRC.
- NADP(+) + zymosterol intermediate 1c => CO2 + H+ + NADPH + zymosterol intermediate 2 in the cytoplasm. C-3 sterol dehydrogenase (EC 1.1.1.170), encoded by C5E084_ZYGRC.
- D-glucose 6-phosphate + NADP(+) + 4.8648e-07 prot_C5DYT8 => 6-O-phosphono-D-glucono-1,5-lactone + H+ + NADPH in the cytoplasm. glucose 6-phosphate dehydrogenase (No1), encoded by C5DYT8_ZYGRC.
- 6-O-phosphono-D-glucono-1,5-lactone + H2O => 6-phospho-D-gluconate + H+ in the cytoplasm. 6-phosphogluconolactonase (EC 3.1.1.31), encoded by ZYRO0C11484g [C5DTU9_ZYGRC].
- 6-phospho-D-gluconate + NADP(+) + 3.8052e-06 prot_C5DVM4 => CO2 + D-ribulose 5-phosphate + NADPH in the cytoplasm. phosphogluconate dehydrogenase (No1), encoded by ZYRO0D07876g [C5DVM4_ZYGRC].
- D-ribulose 5-phosphate => ribose-5-phosphate in the cytoplasm. ribose-5-phosphate isomerase (EC 5.3.1.6), encoded by C5E421_ZYGRC.
- ATP + ribose-5-phosphate => AMP + H+ + PRPP in the cytoplasm. phosphoribosylpyrophosphate synthetase (EC 2.7.6.1), encoded by (C5DS15_ZYGRC and ZYRO0B03322g [C5DQV6_ZYGRC]) or (C5DS15_ZYGRC and C5DQQ9_ZYGRC) or (ZYRO0B03322g [C5DQV6_ZYGRC] and C5DR16_ZYGRC).
- anthranilate + PRPP => diphosphate + N-(5-phospho-beta-D-ribosyl)anthranilate in the cytoplasm. anthranilate phosphoribosyltransferase (EC 2.4.2.18), encoded by C5DY18_ZYGRC.

Subsystem: Biosynthesis of antibiotics